RNA processing > organelle machinery > ribonuclease activities > endoribonuclease (MNU)
Lupinus albus, MapMan bin assignment (PLAZA 5.0)

Identifier: 16.11.1.7
Parent bin: RNA processing > organelle machinery > ribonuclease activities

Genes assigned to this bin (1):
- Lalb_Chr08g0238681
